# Fatty acid biosynthesis - Pseudaeromonas aegiceratis
KEGG pathway pagi00061
Organism: Pseudaeromonas aegiceratis (Prokaryotes > Bacteria > other Gammaproteobacteria > Pseudaeromonas)
The steps and any description are KEGG's general ones. This genome's genes are matched to them by orthology.
Class: Metabolism > Lipid metabolism

Fatty acid biosynthesis, elongation (module M00083, complete in this genome):
(1) Acetyl-[acyl-carrier protein] + Malonyl-[acyl-carrier protein] => Acetoacetyl-[acp]. Acetyl-[acyl-carrier protein] + Malonyl-[acyl-carrier protein] <=> Acetoacetyl-[acp] + CO2 + Acyl-carrier protein (R04355, EC 2.3.1.179, 2.3.1.41). Catalysed by 3-oxoacyl-[acyl-carrier-protein] synthase I: fabB (ABHF91_06615); 3-oxoacyl-[acyl-carrier-protein] synthase II: fabF (ABHF91_09280).
(2) Acetoacetyl-[acp] <=> (3R)-3-Hydroxybutanoyl-[acyl-carrier protein]. (3R)-3-Hydroxybutanoyl-[acyl-carrier protein] + NADP+ <=> Acetoacetyl-[acp] + NADPH + H+ (R04533, EC 1.1.1.100). Catalysed by 3-oxoacyl-[acyl-carrier protein] reductase: fabG (ABHF91_09290), fabG (ABHF91_10115).
(3) (3R)-3-Hydroxybutanoyl-[acyl-carrier protein] <=> But-2-enoyl-[acyl-carrier protein]. (3R)-3-Hydroxybutanoyl-[acyl-carrier protein] <=> But-2-enoyl-[acyl-carrier protein] + H2O (R04428, EC 4.2.1.59). Catalysed by 3-hydroxyacyl-[acyl-carrier protein] dehydratase / trans-2-decenoyl-[acyl-carrier protein] isomerase: fabA (ABHF91_08510); 3-hydroxyacyl-[acyl-carrier-protein] dehydratase: fabZ (ABHF91_12335).
(4) But-2-enoyl-[acyl-carrier protein] <=> Butyryl-[acp]. Butyryl-[acp] + NAD+ <=> But-2-enoyl-[acyl-carrier protein] + NADH + H+ (R04429, EC 1.3.1.9). Catalysed by enoyl-[acyl-carrier protein] reductase / trans-2-enoyl-CoA reductase (NAD+): fabV (ABHF91_06670).
(5) Butyryl-[acp] + Malonyl-[acyl-carrier protein] => 3-Oxohexanoyl-[acp]. Butyryl-[acp] + Malonyl-[acyl-carrier protein] <=> 3-Oxohexanoyl-[acp] + CO2 + Acyl-carrier protein (R04952, EC 2.3.1.179, 2.3.1.41). Catalysed by 3-oxoacyl-[acyl-carrier-protein] synthase I: fabB; 3-oxoacyl-[acyl-carrier-protein] synthase II: fabF.
(6) 3-Oxohexanoyl-[acp] <=> (3R)-3-Hydroxyhexanoyl-[acyl-carrier protein]. (3R)-3-Hydroxyhexanoyl-[acyl-carrier protein] + NADP+ <=> 3-Oxohexanoyl-[acp] + NADPH + H+ (R04953, EC 1.1.1.100). Catalysed by 3-oxoacyl-[acyl-carrier protein] reductase: fabG.
(7) (3R)-3-Hydroxyhexanoyl-[acyl-carrier protein] <=> trans-Hex-2-enoyl-[acp]. (3R)-3-Hydroxyhexanoyl-[acyl-carrier protein] <=> trans-Hex-2-enoyl-[acp] + H2O (R04954, EC 4.2.1.59). Catalysed by 3-hydroxyacyl-[acyl-carrier protein] dehydratase / trans-2-decenoyl-[acyl-carrier protein] isomerase: fabA; 3-hydroxyacyl-[acyl-carrier-protein] dehydratase: fabZ.
(8) trans-Hex-2-enoyl-[acp] <=> Hexanoyl-[acp]. Hexanoyl-[acp] + NAD+ <=> trans-Hex-2-enoyl-[acp] + NADH + H+ (R04955, EC 1.3.1.9). Catalysed by enoyl-[acyl-carrier protein] reductase / trans-2-enoyl-CoA reductase (NAD+): fabV.
(9) Hexanoyl-[acp] + Malonyl-[acyl-carrier protein] => 3-Oxooctanoyl-[acp]. Hexanoyl-[acp] + Malonyl-[acyl-carrier protein] <=> 3-Oxooctanoyl-[acp] + CO2 + Acyl-carrier protein (R04957, EC 2.3.1.179, 2.3.1.41). Catalysed by 3-oxoacyl-[acyl-carrier-protein] synthase I: fabB; 3-oxoacyl-[acyl-carrier-protein] synthase II: fabF.
(10) 3-Oxooctanoyl-[acp] <=> (3R)-3-Hydroxyoctanoyl-[acyl-carrier protein]. (3R)-3-Hydroxyoctanoyl-[acyl-carrier protein] + NADP+ <=> 3-Oxooctanoyl-[acp] + NADPH + H+ (R04536, EC 1.1.1.100). Catalysed by 3-oxoacyl-[acyl-carrier protein] reductase: fabG.
(11) (3R)-3-Hydroxyoctanoyl-[acyl-carrier protein] <=> trans-Oct-2-enoyl-[acp]. (3R)-3-Hydroxyoctanoyl-[acyl-carrier protein] <=> trans-Oct-2-enoyl-[acp] + H2O (R04537, EC 4.2.1.59). Catalysed by 3-hydroxyacyl-[acyl-carrier protein] dehydratase / trans-2-decenoyl-[acyl-carrier protein] isomerase: fabA; 3-hydroxyacyl-[acyl-carrier-protein] dehydratase: fabZ.
(12) trans-Oct-2-enoyl-[acp] <=> Octanoyl-[acp]. Octanoyl-[acp] + NAD+ <=> trans-Oct-2-enoyl-[acp] + NADH + H+ (R04958, EC 1.3.1.9). Catalysed by enoyl-[acyl-carrier protein] reductase / trans-2-enoyl-CoA reductase (NAD+): fabV.
(13) Octanoyl-[acp] + Malonyl-[acyl-carrier protein] => 3-Oxodecanoyl-[acp]. Octanoyl-[acp] + Malonyl-[acyl-carrier protein] <=> 3-Oxodecanoyl-[acp] + CO2 + Acyl-carrier protein (R04960, EC 2.3.1.179, 2.3.1.41). Catalysed by 3-oxoacyl-[acyl-carrier-protein] synthase I: fabB; 3-oxoacyl-[acyl-carrier-protein] synthase II: fabF.
(14) 3-Oxodecanoyl-[acp] <=> (3R)-3-Hydroxydecanoyl-[acyl-carrier protein]. (3R)-3-Hydroxydecanoyl-[acyl-carrier protein] + NADP+ <=> 3-Oxodecanoyl-[acp] + NADPH (R04534, EC 1.1.1.100). Catalysed by 3-oxoacyl-[acyl-carrier protein] reductase: fabG.
(15) (3R)-3-Hydroxydecanoyl-[acyl-carrier protein] <=> trans-Dec-2-enoyl-[acp]. (3R)-3-Hydroxydecanoyl-[acyl-carrier protein] <=> trans-Dec-2-enoyl-[acp] + H2O (R04535, EC 4.2.1.59). Catalysed by 3-hydroxyacyl-[acyl-carrier protein] dehydratase / trans-2-decenoyl-[acyl-carrier protein] isomerase: fabA; 3-hydroxyacyl-[acyl-carrier-protein] dehydratase: fabZ.
(16) trans-Dec-2-enoyl-[acp] <=> Decanoyl-[acp]. Decanoyl-[acp] + NAD+ <=> trans-Dec-2-enoyl-[acp] + NADH + H+ (R04961, EC 1.3.1.9). Catalysed by enoyl-[acyl-carrier protein] reductase / trans-2-enoyl-CoA reductase (NAD+): fabV.
(17) Decanoyl-[acp] + Malonyl-[acyl-carrier protein] => 3-Oxododecanoyl-[acp]. Decanoyl-[acp] + Malonyl-[acyl-carrier protein] <=> 3-Oxododecanoyl-[acp] + CO2 + Acyl-carrier protein (R04963, EC 2.3.1.179, 2.3.1.41). Catalysed by 3-oxoacyl-[acyl-carrier-protein] synthase I: fabB; 3-oxoacyl-[acyl-carrier-protein] synthase II: fabF.
(18) 3-Oxododecanoyl-[acp] <=> (3R)-3-Hydroxydodecanoyl-[acyl-carrier protein]. (3R)-3-Hydroxydodecanoyl-[acyl-carrier protein] + NADP+ <=> 3-Oxododecanoyl-[acp] + NADPH + H+ (R04964, EC 1.1.1.100). Catalysed by 3-oxoacyl-[acyl-carrier protein] reductase: fabG.
(19) (3R)-3-Hydroxydodecanoyl-[acyl-carrier protein] <=> trans-Dodec-2-enoyl-[acp]. (3R)-3-Hydroxydodecanoyl-[acyl-carrier protein] <=> trans-Dodec-2-enoyl-[acp] + H2O (R04965, EC 4.2.1.59). Catalysed by 3-hydroxyacyl-[acyl-carrier protein] dehydratase / trans-2-decenoyl-[acyl-carrier protein] isomerase: fabA; 3-hydroxyacyl-[acyl-carrier-protein] dehydratase: fabZ.
(20) trans-Dodec-2-enoyl-[acp] <=> Dodecanoyl-[acyl-carrier protein]. Dodecanoyl-[acyl-carrier protein] + NAD+ <=> trans-Dodec-2-enoyl-[acp] + NADH + H+ (R04724, EC 1.3.1.9). Catalysed by enoyl-[acyl-carrier protein] reductase / trans-2-enoyl-CoA reductase (NAD+): fabV.
(21) Dodecanoyl-[acyl-carrier protein] + Malonyl-[acyl-carrier protein] => 3-Oxotetradecanoyl-[acp]. Dodecanoyl-[acyl-carrier protein] + Malonyl-[acyl-carrier protein] <=> 3-Oxotetradecanoyl-[acp] + CO2 + Acyl-carrier protein (R04726, EC 2.3.1.179, 2.3.1.41). Catalysed by 3-oxoacyl-[acyl-carrier-protein] synthase I: fabB; 3-oxoacyl-[acyl-carrier-protein] synthase II: fabF.
(22) 3-Oxotetradecanoyl-[acp] <=> (3R)-3-Hydroxytetradecanoyl-[acyl-carrier protein]. (3R)-3-Hydroxytetradecanoyl-[acyl-carrier protein] + NADP+ <=> 3-Oxotetradecanoyl-[acp] + NADPH + H+ (R04566, EC 1.1.1.100). Catalysed by 3-oxoacyl-[acyl-carrier protein] reductase: fabG.
(23) (3R)-3-Hydroxytetradecanoyl-[acyl-carrier protein] <=> trans-Tetradec-2-enoyl-[acp]. (3R)-3-Hydroxytetradecanoyl-[acyl-carrier protein] <=> trans-Tetradec-2-enoyl-[acp] + H2O (R04568, EC 4.2.1.59). Catalysed by 3-hydroxyacyl-[acyl-carrier protein] dehydratase / trans-2-decenoyl-[acyl-carrier protein] isomerase: fabA; 3-hydroxyacyl-[acyl-carrier-protein] dehydratase: fabZ.
(24) trans-Tetradec-2-enoyl-[acp] <=> Tetradecanoyl-[acp]. Tetradecanoyl-[acp] + NAD+ <=> trans-Tetradec-2-enoyl-[acp] + NADH + H+ (R04966, EC 1.3.1.9). Catalysed by enoyl-[acyl-carrier protein] reductase / trans-2-enoyl-CoA reductase (NAD+): fabV.
(25) Tetradecanoyl-[acp] + Malonyl-[acyl-carrier protein] => 3-Oxohexadecanoyl-[acp]. Tetradecanoyl-[acp] + Malonyl-[acyl-carrier protein] <=> 3-Oxohexadecanoyl-[acp] + CO2 + Acyl-carrier protein (R04968, EC 2.3.1.179, 2.3.1.41). Catalysed by 3-oxoacyl-[acyl-carrier-protein] synthase I: fabB; 3-oxoacyl-[acyl-carrier-protein] synthase II: fabF.
(26) 3-Oxohexadecanoyl-[acp] <=> (3R)-3-Hydroxypalmitoyl-[acyl-carrier protein]. (3R)-3-Hydroxypalmitoyl-[acyl-carrier protein] + NADP+ <=> 3-Oxohexadecanoyl-[acp] + NADPH + H+ (R04543, EC 1.1.1.100). Catalysed by 3-oxoacyl-[acyl-carrier protein] reductase: fabG.
(27) (3R)-3-Hydroxypalmitoyl-[acyl-carrier protein] <=> trans-Hexadec-2-enoyl-[acp]. (3R)-3-Hydroxypalmitoyl-[acyl-carrier protein] <=> trans-Hexadec-2-enoyl-[acp] + H2O (R04544, EC 4.2.1.59). Catalysed by 3-hydroxyacyl-[acyl-carrier protein] dehydratase / trans-2-decenoyl-[acyl-carrier protein] isomerase: fabA; 3-hydroxyacyl-[acyl-carrier-protein] dehydratase: fabZ.
(28) trans-Hexadec-2-enoyl-[acp] <=> Hexadecanoyl-[acp]. Hexadecanoyl-[acp] + NAD+ <=> trans-Hexadec-2-enoyl-[acp] + NADH + H+ (R04969, EC 1.3.1.9). Catalysed by enoyl-[acyl-carrier protein] reductase / trans-2-enoyl-CoA reductase (NAD+): fabV.

Fatty acid biosynthesis, initiation (module M00082, complete in this genome):
(1) Acetyl-CoA <=> Malonyl-CoA. ATP + Acetyl-CoA + HCO3- <=> ADP + Orthophosphate + Malonyl-CoA (R00742, EC 6.4.1.2). Catalysed by acetyl-CoA carboxylase, biotin carboxylase subunit: accC (ABHF91_13570); acetyl-CoA carboxylase carboxyl transferase subunit alpha: accA (ABHF91_12310); acetyl-CoA carboxylase carboxyl transferase subunit beta: accD (ABHF91_10305); acetyl-CoA carboxylase biotin carboxyl carrier protein: accB (ABHF91_13565).
(2) Malonyl-CoA => Malonyl-[acyl-carrier protein]. Malonyl-CoA + Acyl-carrier protein <=> CoA + Malonyl-[acyl-carrier protein] (R01626, EC 2.3.1.39). Catalysed by [acyl-carrier-protein] S-malonyltransferase: fabD (ABHF91_09295).
(3) From the substrate of step 1: Acetyl-CoA => Acetyl-[acyl-carrier protein]. Reaction R01624. No gene is listed for this step.
(4) Acetyl-[acyl-carrier protein] + Malonyl-[acyl-carrier protein] => Acetoacetyl-[acp]. Reaction R04355 (fabB, fabF), as in step 1 of module M00083.
  Alternative to steps 3-4: Acetyl-CoA + Malonyl-[acyl-carrier protein] => Acetoacetyl-[acp]. Acetyl-CoA + Malonyl-[acyl-carrier protein] <=> Acetoacetyl-[acp] + CoA + CO2 (R10707, EC 2.3.1.180). Catalysed by 3-oxoacyl-[acyl-carrier-protein] synthase III: ABHF91_09300.

Further reactions:
  Hexadecanoic acid => Palmitoyl-CoA. ATP + Hexadecanoic acid + CoA <=> AMP + Palmitoyl-CoA + Diphosphate (R01280, EC 6.2.1.3). Catalysed by long-chain-fatty-acid---CoA ligase: ABHF91_02970, fadD (ABHF91_08695).
  Acyl-[acyl-carrier protein] + Malonyl-[acyl-carrier protein] => 3-Oxoacyl-[acyl-carrier protein]. Acyl-[acyl-carrier protein] + Malonyl-[acyl-carrier protein] <=> 3-Oxoacyl-[acyl-carrier protein] + CO2 + Acyl-carrier protein (R02768, EC 2.3.1.179, 2.3.1.41). Catalysed by 3-oxoacyl-[acyl-carrier-protein] synthase I: fabB; 3-oxoacyl-[acyl-carrier-protein] synthase II: fabF.
  3-Oxoacyl-[acyl-carrier protein] <=> (3R)-3-Hydroxyacyl-[acyl-carrier protein]. (3R)-3-Hydroxyacyl-[acyl-carrier protein] + NADP+ <=> 3-Oxoacyl-[acyl-carrier protein] + NADPH + H+ (R02767, EC 1.1.1.100). Catalysed by 3-oxoacyl-[acyl-carrier protein] reductase: fabG.
  (3R)-3-Hydroxyacyl-[acyl-carrier protein] <=> trans-2,3-Dehydroacyl-[acyl-carrier protein]. (3R)-3-Hydroxyacyl-[acyl-carrier protein] <=> trans-2,3-Dehydroacyl-[acyl-carrier protein] + H2O (R10208, EC 4.2.1.59). Catalysed by 3-hydroxyacyl-[acyl-carrier protein] dehydratase / trans-2-decenoyl-[acyl-carrier protein] isomerase: fabA; 3-hydroxyacyl-[acyl-carrier-protein] dehydratase: fabZ.
  trans-2,3-Dehydroacyl-[acyl-carrier protein] <=> Acyl-[acyl-carrier protein]. Acyl-[acyl-carrier protein] + NAD+ <=> trans-2,3-Dehydroacyl-[acyl-carrier protein] + NADH + H+ (R01403, EC 1.3.1.9). Catalysed by enoyl-[acyl-carrier protein] reductase / trans-2-enoyl-CoA reductase (NAD+): fabV.
  Hexadecanoyl-[acp] + Malonyl-[acyl-carrier protein] => 3-Oxostearoyl-[acp]. Hexadecanoyl-[acp] + Malonyl-[acyl-carrier protein] <=> 3-Oxostearoyl-[acp] + Acyl-carrier protein + CO2 (R07762, EC 2.3.1.179, 2.3.1.41). Catalysed by 3-oxoacyl-[acyl-carrier-protein] synthase I: fabB; 3-oxoacyl-[acyl-carrier-protein] synthase II: fabF.
  3-Oxostearoyl-[acp] <=> (3R)-3-Hydroxyoctadecanoyl-[acyl-carrier protein]. 3-Oxostearoyl-[acp] + NADPH + H+ <=> (3R)-3-Hydroxyoctadecanoyl-[acyl-carrier protein] + NADP+ (R07763, EC 1.1.1.100). Catalysed by 3-oxoacyl-[acyl-carrier protein] reductase: fabG.
  (3R)-3-Hydroxyoctadecanoyl-[acyl-carrier protein] <=> (2E)-Octadecenoyl-[acp]. (3R)-3-Hydroxyoctadecanoyl-[acyl-carrier protein] <=> (2E)-Octadecenoyl-[acp] + H2O (R07764, EC 2.3.1.-, 4.2.1.-). Catalysed by 3-hydroxyacyl-[acyl-carrier-protein] dehydratase: fabZ.
  trans-Dec-2-enoyl-[acp] <=> cis-Dec-3-enoyl-[acp] (R07639, EC 5.3.3.14). Catalysed by 3-hydroxyacyl-[acyl-carrier protein] dehydratase / trans-2-decenoyl-[acyl-carrier protein] isomerase: fabA.
  Long-chain fatty acid => Long-chain acyl-CoA. ATP + Long-chain fatty acid + CoA <=> AMP + Diphosphate + Long-chain acyl-CoA (R00390, EC 6.2.1.3). Catalysed by long-chain-fatty-acid---CoA ligase: ABHF91_02970, fadD.

Other genes on the map:
  ABHF91_06620: acyl carrier protein [K02078]
  acpP (ABHF91_09285): (GenBank) acyl carrier protein [K02078]

Modules complete in this genome:
  beta-Oxidation, acyl-CoA synthesis (M00086)
  Fatty acid biosynthesis, initiation (M00082)
  Fatty acid biosynthesis, elongation (M00083)
